One subsystem of EMBL GEMs Poseidonocella pacifica DSM 29316, a genome-scale metabolic model of Poseidonocella pacifica DSM 29316: 3 reactions and 3 genes.
The model file names no subsystems; reactions are grouped by the subsystem or pathway that their identifiers have in BiGG, VMH, KEGG or MetaCyc, so a group may be only a fragment of its pathway.

reaction | equation | compartment | EC | gene rule | PMID
Acyl-CoA dehydrogenase (butanoyl-CoA) | Crotonoyl-CoA + H+ + NADH → Butanoyl-CoA + NAD+ | cytosol | 1.3.99.2 | WP_092063014.1 | -
Acyl-CoA dehydrogenase (hexanoyl-CoA) | H+ + Trans-Hex-2-enoyl-CoA + NADH → Hexanoyl-CoA (n-C6:0CoA) + NAD+ | cytosol | 1.3.1.44 | WP_092063014.1 | -
Fatty acid  CoA ligase  tetradecanoate | ATP + CoA + Tetradecanoate (n-C14:0) → AMP + Diphosphate + Tetradecanoyl-CoA (n-C14:0CoA) | cytosol | - | WP_092061278.1 or WP_092065929.1 | -

Genes: WP_092063014.1, WP_092061278.1, WP_092065929.1

Subsystem: Fatty Acid Degradation